# Protein biosynthesis > translation initiation > Pre-Initiation Complex (PIC) module > eIF3 mRNA-to-PIC binding complex > component eIF3g

Organism: Davidia involucrata
Source: MapMan bin assignment (PLAZA 5.0)

Genes assigned to this bin (7):
Dinv17054, Dinv43099, Dinv35562, Dinv34473, Dinv42998, Dinv16259, Dinv31272

Identifier: 17.4.1.3.7
Parent bin: Protein biosynthesis > translation initiation > Pre-Initiation Complex (PIC) module > eIF3 mRNA-to-PIC binding complex
